FAD biosynthesis in Marinifilum breve

Class: Cofactor biosynthesis. Proteins placed by automatic annotation (unreviewed entries).

Sub-pathway: FAD from FMN
Step 1 of 1: FAD synthase (EC 2.7.7.2); riboflavin kinase (EC 2.7.1.26). Genes: DF185_13100 (A0A2V3ZX58)
  FMN + ATP + H(+) = FAD + diphosphate [RHEA:17237]
  riboflavin + ATP = FMN + ADP + H(+) [RHEA:14357]
